# Galactose metabolism - Streptococcus oriscaviae
KEGG pathway sos00052
Organism: Streptococcus oriscaviae (Prokaryotes > Bacteria > Bacilli > Streptococcus)
The steps and any description are KEGG's general ones. This genome's genes are matched to them by orthology.
Class: Metabolism > Carbohydrate metabolism

## Galactose degradation, Leloir pathway, galactose => alpha-D-glucose-1P (module M00632, complete in this genome)
Step 1: D-Galactose <=> alpha-D-Galactose (R10619, EC 5.1.3.3). Catalysed by aldose 1-epimerase: INT76_09940.
Step 2: alpha-D-Galactose => alpha-D-Galactose 1-phosphate. ATP + alpha-D-Galactose <=> ADP + alpha-D-Galactose 1-phosphate (R01092, EC 2.7.1.6). Catalysed by galactokinase: INT76_08535.
Step 3: alpha-D-Galactose 1-phosphate + UDP-glucose <=> UDP-alpha-D-galactose + D-Glucose 1-phosphate. UDP-glucose + alpha-D-Galactose 1-phosphate <=> D-Glucose 1-phosphate + UDP-alpha-D-galactose (R00955, EC 2.7.7.12). Catalysed by UDPglucose--hexose-1-phosphate uridylyltransferase: galT (INT76_08540).
Step 4: UDP-alpha-D-galactose <=> UDP-glucose. UDP-glucose <=> UDP-alpha-D-galactose (R00291, EC 5.1.3.2). Catalysed by UDP-glucose 4-epimerase: galE (INT76_00725).

## Further reactions
* D-Tagatose 6-phosphate <=> D-Tagatose 1,6-bisphosphate. D-Tagatose 6-phosphate + ATP <=> D-Tagatose 1,6-bisphosphate + ADP (R03236, EC 2.7.1.11, 2.7.1.144). Catalysed by 6-phosphofructokinase 1: pfkA (INT76_00850); tagatose 6-phosphate kinase: INT76_09105.
* D-Tagatose 1,6-bisphosphate <=> Glycerone phosphate + D-Glyceraldehyde 3-phosphate (R01069, EC 4.1.2.40). Catalysed by tagatose 1,6-diphosphate aldolase: lacD (INT76_05130), lacD (INT76_09110).
* D-Tagatose 6-phosphate <=> D-Tagatose 1,6-bisphosphate. CTP + D-Tagatose 6-phosphate <=> CDP + D-Tagatose 1,6-bisphosphate (R03237, EC 2.7.1.11). Catalysed by 6-phosphofructokinase 1: pfkA.
* D-Tagatose 6-phosphate <=> D-Tagatose 1,6-bisphosphate. UTP + D-Tagatose 6-phosphate <=> UDP + D-Tagatose 1,6-bisphosphate (R03238, EC 2.7.1.11). Catalysed by 6-phosphofructokinase 1: pfkA.
* D-Tagatose 6-phosphate <=> D-Tagatose 1,6-bisphosphate. ITP + D-Tagatose 6-phosphate <=> IDP + D-Tagatose 1,6-bisphosphate (R03239, EC 2.7.1.11). Catalysed by 6-phosphofructokinase 1: pfkA.
* alpha-D-Glucose <=> alpha-D-Glucose 6-phosphate. ATP + alpha-D-Glucose <=> ADP + alpha-D-Glucose 6-phosphate (R01786, EC 2.7.1.2). Catalysed by glucokinase: INT76_01390.
* Lactose => Lactose 6'-phosphate. Protein N(pi)-phospho-L-histidine + Lactose <=> Protein histidine + Lactose 6'-phosphate (R04393, EC 2.7.1.207). Catalysed by lactose PTS system EIIA component: INT76_09120; lactose PTS system EIICB component: INT76_09125.
* Lactose 6'-phosphate => D-Galactose 6-phosphate. Lactose 6'-phosphate + H2O <=> beta-D-Glucose + D-Galactose 6-phosphate (R03256, EC 3.2.1.85). Catalysed by 6-phospho-beta-galactosidase: lacG (INT76_09130).
* D-Galactose 6-phosphate <=> D-Tagatose 6-phosphate (R03240, EC 5.3.1.26). Catalysed by galactose-6-phosphate isomerase: lacA (INT76_09095), lacB (INT76_09100).
* Galactan => D-Galactose. Galactan + H2O <=> D-Galactose + Galactan (R01105, EC 3.2.1.23). Catalysed by beta-galactosidase: INT76_09915.
* alpha-D-Galactosyl-(1->3)-1D-myo-inositol <=> D-Galactose + myo-Inositol. alpha-D-Galactosyl-(1->3)-1D-myo-inositol + H2O <=> myo-Inositol + D-Galactose (R01194, EC 3.2.1.22). Catalysed by alpha-galactosidase: INT76_03055, INT76_05810, INT76_09320.
* Raffinose => Sucrose. Raffinose + H2O <=> D-Galactose + Sucrose (R01103, EC 3.2.1.22). Catalysed by alpha-galactosidase: INT76_03055, INT76_05810, INT76_09320.
* Sucrose => D-Glucose + D-Fructose. Sucrose + H2O <=> D-Fructose + D-Glucose (R00801, EC 3.2.1.26). Catalysed by beta-fructofuranosidase: INT76_08465, INT76_08475, INT76_09330, INT76_10075.
* Raffinose => Melibiose. Raffinose + H2O <=> Melibiose + D-Fructose (R02410, EC 3.2.1.26). Catalysed by beta-fructofuranosidase: INT76_08465, INT76_08475, INT76_09330, INT76_10075.
* Melibiose => D-Galactose + D-Glucose. Melibiose + H2O <=> D-Galactose + D-Glucose (R01101, EC 3.2.1.22). Catalysed by alpha-galactosidase: INT76_03055, INT76_05810, INT76_09320.
* Stachyose => D-Galactose + Raffinose. Stachyose + H2O <=> Raffinose + D-Galactose (R03634, EC 3.2.1.22). Catalysed by alpha-galactosidase: INT76_03055, INT76_05810, INT76_09320.
* Stachyose => D-Gal alpha 1->6D-Gal alpha 1->6D-Glucose. Stachyose + H2O <=> D-Gal alpha 1->6D-Gal alpha 1->6D-Glucose + D-Fructose (R03635, EC 3.2.1.26). Catalysed by beta-fructofuranosidase: INT76_08465, INT76_08475, INT76_09330, INT76_10075.
* D-Gal alpha 1->6D-Gal alpha 1->6D-Glucose => Melibiose + D-Galactose. D-Gal alpha 1->6D-Gal alpha 1->6D-Glucose + H2O <=> D-Galactose + Melibiose (R05549, EC 3.2.1.22). Catalysed by alpha-galactosidase: INT76_03055, INT76_05810, INT76_09320.
* D-Glucose 1-phosphate <=> UDP-glucose. UTP + D-Glucose 1-phosphate <=> Diphosphate + UDP-glucose (R00289, EC 2.7.7.9). Catalysed by UTP--glucose-1-phosphate uridylyltransferase: galU (INT76_07870).
* D-Glucose 1-phosphate <=> alpha-D-Glucose 6-phosphate (R00959, EC 5.4.2.2). Catalysed by phosphoglucomutase: INT76_02015.
* 3-beta-D-Galactosyl-sn-glycerol <=> Glycerol + D-Galactose. 3-beta-D-Galactosyl-sn-glycerol + H2O <=> D-Galactose + Glycerol (R01104, EC 3.2.1.22). Catalysed by alpha-galactosidase: INT76_03055, INT76_05810, INT76_09320.
* Epimelibiose <=> D-Mannose + D-Galactose. Epimelibiose + H2O <=> D-Mannose + D-Galactose (R01329, EC 3.2.1.22). Catalysed by alpha-galactosidase: INT76_03055, INT76_05810, INT76_09320.
* Melibiitol <=> D-Sorbitol + D-Galactose. Melibiitol + H2O <=> D-Sorbitol + D-Galactose (R02926, EC 3.2.1.22). Catalysed by alpha-galactosidase: INT76_03055, INT76_05810, INT76_09320.
* N-Acetyl-D-galactosamine => N-Acetyl-D-galactosamine 6-phosphate. N-Acetyl-D-galactosamine + Protein N(pi)-phospho-L-histidine <=> N-Acetyl-D-galactosamine 6-phosphate + Protein histidine (R08366, EC 2.7.1.-). Catalysed by N-acetylgalactosamine PTS system EIIA component: INT76_06120, INT76_10640; N-acetylgalactosamine PTS system EIIB component: INT76_10650; N-acetylgalactosamine PTS system EIIC component: INT76_10655; N-acetylgalactosamine PTS system EIID component: INT76_10660.
* D-Galactosamine 6-phosphate => D-Tagatose 6-phosphate. D-Galactosamine 6-phosphate + H2O <=> D-Tagatose 6-phosphate + Ammonia (R08365, EC 3.5.99.-). Catalysed by D-galactosamine 6-phosphate deaminase/isomerase: INT76_05730.
* D-Galactosamine => D-Galactosamine 6-phosphate. D-Galactosamine + Protein N(pi)-phospho-L-histidine <=> D-Galactosamine 6-phosphate + Protein histidine (R08367, EC 2.7.1.-). Catalysed by N-acetylgalactosamine PTS system EIIA component: INT76_06120, INT76_10640.

## Modules complete in this genome
* Galactose degradation, Leloir pathway, galactose => alpha-D-glucose-1P (M00632)
* UDP-Gal biosynthesis, Gal => UDP-Gal (M00554)
